One subsystem of EMBL GEMs Pseudomonas guineae LMG 24016, a genome-scale metabolic model of Pseudomonas guineae LMG 24016: 9 reactions and 11 genes.
The model file names no subsystems; reactions are grouped by the subsystem or pathway that their identifiers have in BiGG, VMH, KEGG or MetaCyc, so a group may be only a fragment of its pathway.

1. Acetate kinase, EC 2.7.2.15
   Acetate + ATP ⇌ Acetyl phosphate + ADP  (cytosol)
   Genes: WP_090239658.1

2. Phosphotransacetylase, EC 2.3.1.8
   Acetyl-CoA + Phosphate ⇌ Acetyl phosphate + CoA  (cytosol)
   Genes: WP_090239661.1

3. Acetyl-CoA synthetase, EC 6.2.1.1
   Acetate + ATP + CoA → Acetyl-CoA + AMP + Diphosphate  (cytosol)
   Genes: WP_090241835.1 or WP_090242088.1 or WP_090243790.1

4. Aldose reductase (acetol)
   Acetol + H+ + NADPH → (S)-Propane-1,2-diol + NADP+  (cytosol)

5. D-Lactaldehyde NAD+ oxidoreductase (glutathione-formylating)
   Reduced glutathione + D-Lactaldehyde + NAD+ ⇌ H+ + (R)-S-Lactoylglutathione + NADH  (cytosol)
   Genes: WP_090238810.1

6. D-lactate dehydrogenase, EC 1.1.1.28
   D-Lactate + NAD+ ⇌ H+ + NADH + Pyruvate  (cytosol)
   Genes: WP_090242654.1

7. Oxaloacetate decarboxylase, EC 4.1.1.3
   H+ + Oxaloacetate → CO2 + Pyruvate  (cytosol)
   Genes: WP_090241108.1 or WP_090243021.1

8. Alcohol dehydrogenase  reverse rxn  acetaldehyde   ethanol, EC 1.1.1.71
   Acetaldehyde + H+ + NADH → Ethanol + NAD+  (cytosol)
   Genes: WP_090240935.1

9. Alcohol dehydrogenase (ethanol), EC 1.1.1.71
   Ethanol + NAD+ ⇌ Acetaldehyde + H+ + NADH  (cytosol)
   Genes: WP_090238810.1 or WP_090240935.1 or WP_090244602.1

Genes: WP_090239658.1, WP_090241835.1, WP_090242088.1, WP_090243790.1, WP_090240935.1, WP_090238810.1, WP_090244602.1, WP_090242654.1, WP_090241108.1, WP_090243021.1, WP_090239661.1

Subsystem: Pyruvate metabolism